# Galactose metabolism - Desulfosarcina alkanivorans
KEGG pathway dalk00052
Organism: Desulfosarcina alkanivorans (Prokaryotes > Bacteria > Thermodesulfobacteriota > Desulfosarcina)
Derived from the reference map by orthology, which does not show that the pathway is active here.
Only part of this genome's gene assignments is listed here.
Class: Metabolism > Carbohydrate metabolism

[Galactose degradation, Leloir pathway, galactose => alpha-D-glucose-1P (module M00632, partly present)]
1) D-Galactose => alpha-D-Galactose. Reaction R10619.
2) alpha-D-Galactose => alpha-D-Galactose 1-phosphate. Reaction R01092.
3) alpha-D-Galactose 1-phosphate + UDP-glucose <=> UDP-alpha-D-galactose + D-Glucose 1-phosphate. UDP-glucose + alpha-D-Galactose 1-phosphate <=> D-Glucose 1-phosphate + UDP-alpha-D-galactose (R00955, EC 2.7.7.12). Catalysed by UDPglucose--hexose-1-phosphate uridylyltransferase: DSCA_13210, DSCA_59720.
4) UDP-alpha-D-galactose <=> UDP-glucose. UDP-glucose <=> UDP-alpha-D-galactose (R00291, EC 5.1.3.2). Catalysed by UDP-glucose 4-epimerase: DSCA_06420, DSCA_09610, DSCA_11660, DSCA_64060.

[Further reactions]
  D-Tagatose 6-phosphate <=> D-Tagatose 1,6-bisphosphate. D-Tagatose 6-phosphate + ATP <=> D-Tagatose 1,6-bisphosphate + ADP (R03236, EC 2.7.1.11). Catalysed by 6-phosphofructokinase 1: pfkA (DSCA_14760).
  D-Tagatose 6-phosphate <=> D-Tagatose 1,6-bisphosphate. CTP + D-Tagatose 6-phosphate <=> CDP + D-Tagatose 1,6-bisphosphate (R03237, EC 2.7.1.11). Catalysed by 6-phosphofructokinase 1: pfkA.
  D-Tagatose 6-phosphate <=> D-Tagatose 1,6-bisphosphate. UTP + D-Tagatose 6-phosphate <=> UDP + D-Tagatose 1,6-bisphosphate (R03238, EC 2.7.1.11). Catalysed by 6-phosphofructokinase 1: pfkA.
  D-Tagatose 6-phosphate <=> D-Tagatose 1,6-bisphosphate. ITP + D-Tagatose 6-phosphate <=> IDP + D-Tagatose 1,6-bisphosphate (R03239, EC 2.7.1.11). Catalysed by 6-phosphofructokinase 1: pfkA.
  D-Glucose 1-phosphate <=> UDP-glucose. UTP + D-Glucose 1-phosphate <=> Diphosphate + UDP-glucose (R00289, EC 2.7.7.9). Catalysed by UTP--glucose-1-phosphate uridylyltransferase: DSCA_40720.
  D-Glucose 1-phosphate <=> alpha-D-Glucose 6-phosphate (R00959, EC 5.4.2.2). Catalysed by phosphoglucomutase: pmm (DSCA_49410).
